Cellular respiration > tricarboxylic acid cycle > succinate dehydrogenase complex > components > component SDH6
Sorghum bicolor, MapMan bin assignment (PLAZA 5.0)

Identifier: 2.3.6.1.6
Parent bin: Cellular respiration > tricarboxylic acid cycle > succinate dehydrogenase complex > components

Genes assigned to this bin (1):
- LOC110437039 (succinate dehydrogenase subunit 6, mitochondrial)
